Regulon: PK17889.1 targets
Species: Cannabis sativa
Database: PlantRegMap
Method: promoter scan with the factor's binding motif, no further support

Genes with the motif in their promoter (1064):
PK00033.1, PK00153.2_2, PK00202.7, PK00206.2_2, PK00217.1, PK00217.2, PK00260.1_2, PK00260.1_77, PK00260.1_91, PK00313.1, PK00319.1_4, PK00378.1, PK00404.1_3, PK00417.1_2, PK00459.1, PK00463.1, PK00463.1_2, PK00472.1_2, PK00508.1, PK00508.1_2, PK00547.2, PK00572.1_3, PK00644.1, PK00702.17_3, PK00735.1_2,
PK00735.2_4, PK00739.2, PK00739.3, PK00782.1_3, PK00782.1_4, PK00829.1, PK00850.1_5, PK00882.1, PK00882.1_2, PK00898.1_3, PK00927.1, PK00927.1_2, PK00939.1, PK00979.1, PK01002.2, PK01015.1, PK01015.2, PK01023.14_33, PK01038.5_6, PK01040.1, PK01040.1_2, PK01058.1_2, PK01098.1, PK01115.1, PK01145.2,
PK01188.1_5, PK01318.1_2, PK01318.2_2, PK01360.1_2, PK01360.2_2, PK01360.4, PK01374.1, PK01409.1, PK01501.1, PK01534.3, PK01562.1, PK01591.2, PK01591.2_2, PK01644.1, PK01668.1_3, PK01673.1_3, PK01673.2_3, PK01673.3_3, PK01681.1_4, PK01681.2_2, PK01681.2_3, PK01702.1, PK01738.2_2, PK01738.2_4, PK01816.1,
PK01830.1_3, PK01874.1_3, PK01927.3, PK01970.1_56, PK02004.1, PK02004.1_2, PK02004.2, PK02004.2_2, PK02052.3_6, PK02123.2, PK02129.3, PK02199.1_2, PK02202.2, PK02267.1_5, PK02291.2_2, PK02326.1, PK02357.1, PK02430.1, PK02430.2, PK02436.1, PK02447.1_6, PK02458.1_2, PK02477.1_4, PK02484.1, PK02485.1,
PK02546.2, PK02646.1_4, PK02657.1_13, PK02657.1_16, PK02677.2_124, PK02677.2_8, PK02716.1, PK02761.1, PK02766.1, PK02774.1_4, PK02787.1_3, PK02789.1_2, PK02798.1, PK02808.1, PK02817.1_4, PK02910.1_2, PK02910.1_3, PK02944.1, PK02960.1_3, PK02979.1_2, PK02979.3_2, PK02986.1_2, PK02989.1, PK03060.1, PK03090.1_2,
PK03106.2, PK03113.1_2, PK03122.1_2, PK03249.2, PK03300.1_5, PK03360.1_4, PK03391.1, PK03429.2_2, PK03429.4_3, PK03429.5_2, PK03443.1_2, PK03443.1_3, PK03474.1_5, PK03474.1_6, PK03487.1_2, PK03487.2_2, PK03506.2, PK03523.1_2, PK03549.1_3, PK03558.1, PK03572.1_3, PK03659.1, PK03691.1, PK03785.1_2, PK03925.1,
PK03948.1_2, PK03964.1, PK04000.1, PK04019.1_3, PK04067.1_2, PK04078.1, PK04078.1_4, PK04189.1_2, PK04189.1_3, PK04216.1, PK04236.1, PK04236.1_3, PK04287.2, PK04378.2, PK04384.1_2, PK04384.3_2, PK04385.1_10, PK04385.1_2, PK04385.1_3, PK04385.1_4, PK04385.1_5, PK04385.1_6, PK04385.1_8, PK04385.1_9, PK04409.1,
PK04419.1, PK04424.1_3, PK04424.2_3, PK04432.1_2, PK04437.1_20, PK04473.1_2, PK04524.1, PK04571.1_3, PK04572.1_2, PK04572.2_2, PK04577.2, PK04578.2, PK04578.2_2, PK04610.1_2, PK04616.1, PK04637.1_4, PK04638.1, PK04639.1_3, PK04639.2_3, PK04686.1, PK04696.3, PK04843.1, PK04843.1_2, PK04876.1, PK04889.1,
PK05044.1, PK05086.1, PK05151.1, PK05169.1_2, PK05169.1_3, PK05203.1, PK05216.1, PK05216.1_2, PK05312.1, PK05316.1_2, PK05326.2, PK05400.5, PK05402.1, PK05438.1, PK05473.1, PK05473.2, PK05484.1, PK05598.1_3, PK05613.2_2, PK05626.1, PK05626.2, PK05678.1_2, PK05678.2_2, PK05703.1, PK05709.1_2,
PK05741.1, PK05752.2, PK05752.2_2, PK05816.1_4, PK05860.1, PK05884.1, PK05946.1, PK05974.1_4, PK05989.1_2, PK05990.3, PK06003.2, PK06009.1_3, PK06010.1_3, PK06047.2, PK06047.2_2, PK06047.2_3, PK06183.1, PK06183.1_3, PK06229.1, PK06255.1_2, PK06301.1, PK06370.1, PK06478.1, PK06534.1, PK06572.1,
PK06589.1, PK06614.4_72, PK06646.1_2, PK06693.1, PK06693.1_3, PK06717.1, PK06744.1_3, PK06757.1, PK06792.1, PK06792.1_2, PK06792.2, PK06818.2, PK06927.1_2, PK06978.1, PK07007.1, PK07023.2_2, PK07025.1, PK07028.1, PK07029.1, PK07145.1_2, PK07184.1, PK07196.1, PK07196.2, PK07282.1, PK07296.1,
PK07344.1, PK07344.1_2, PK07350.1_7, PK07357.1, PK07376.1, PK07388.1_4, PK07421.1, PK07421.1_2, PK07423.1, PK07423.1_2, PK07437.1_2, PK07438.1_2, PK07442.1_4, PK07449.1_2, PK07450.1, PK07450.3, PK07458.1_2, PK07476.1, PK07509.1_2, PK07519.1, PK07549.1, PK07560.1_2, PK07595.1, PK07609.1_4, PK07710.1,
PK07739.1, PK07740.3_2, PK07740.4_2, PK07742.1, PK07814.1, PK07814.1_2, PK07814.1_4, PK07818.1, PK07846.1_2, PK07851.1, PK07856.1, PK07856.1_2, PK07871.1, PK07899.1, PK07924.1_2, PK07950.1_4, PK07950.2, PK07968.1, PK07976.1_4, PK07993.1_4, PK07993.2_4, PK07993.3_3, PK08031.1_3, PK08039.1_3, PK08115.1_2,
PK08115.2, PK08140.1_2, PK08149.1, PK08149.2, PK08183.1, PK08188.1_5, PK08205.1, PK08333.1_2, PK08412.1_2, PK08431.1, PK08444.1_2, PK08466.2_2, PK08494.1, PK08561.1, PK08561.1_3, PK08605.1, PK08605.1_2, PK08605.1_3, PK08668.1_2, PK08673.1, PK08691.1_27, PK08691.1_45, PK08753.2, PK08872.1, PK08874.1,
PK08887.1, PK08942.1_5, PK08952.2, PK09074.1, PK09076.1_2, PK09080.1_3, PK09252.1, PK09258.1, PK09267.1_2, PK09326.1_4, PK09359.1_2, PK09359.1_5, PK09372.1, PK09396.2, PK09427.1_3, PK09427.1_4, PK09427.2_3, PK09427.2_4, PK09457.2, PK09476.1_2, PK09513.1_2, PK09529.1_3, PK09561.1, PK09733.1_2, PK09733.1_3,
PK09739.1, PK09754.1, PK09755.1, PK09815.1_2, PK09824.1, PK09849.1, PK09857.1_15, PK09857.2_5, PK09993.5, PK09993.5_2, PK10073.12_2, PK10073.18_2, PK10073.19, PK10073.9, PK10088.1_4, PK10100.1_4, PK10135.1_2, PK10163.1, PK10172.1, PK10172.2, PK10239.1, PK10239.2, PK10239.4, PK10300.6, PK10360.2_6,
PK10390.1_2, PK10440.1, PK10440.1_3, PK10459.1_3, PK10468.1_2, PK10502.1, PK10515.1_3, PK10526.1_4, PK10527.3, PK10545.1_2, PK10545.2, PK10754.1_3, PK10781.2, PK10900.1_4, PK10900.3, PK10900.4, PK10915.2, PK10934.1, PK10935.1_3, PK10935.4_5, PK10983.5_21, PK10983.5_34, PK11018.1_19, PK11018.1_44, PK11018.1_49,
PK11018.3_14, PK11023.1, PK11039.1_3, PK11190.1, PK11201.1, PK11224.2, PK11258.1_3, PK11258.1_5, PK11292.1, PK11295.1, PK11401.2_2, PK11407.1, PK11407.1_2, PK11409.1, PK11426.1, PK11438.1, PK11493.1, PK11493.1_2, PK11493.2, PK11493.2_2, PK11525.1, PK11546.1, PK11546.2, PK11598.1, PK11628.1_4,
PK11628.1_5, PK11651.1, PK11651.1_2, PK11651.1_3, PK11746.1_3, PK11821.1_2, PK11825.1_2, PK11930.1_2, PK11967.1_2, PK11967.1_3, PK11980.1, PK11980.1_9, PK12071.1, PK12071.1_2, PK12071.1_3, PK12111.1, PK12111.1_2, PK12179.1_3, PK12196.1_2, PK12206.1, PK12211.1, PK12221.1, PK12263.1, PK12263.2, PK12271.1_5,
PK12274.1_3, PK12288.1_2, PK12357.1, PK12389.1_3, PK12389.1_4, PK12389.2_3, PK12389.2_4, PK12423.1_4, PK12531.1, PK12629.1, PK12630.1_3, PK12663.1, PK12663.2, PK12803.1, PK12820.1_6, PK12838.1_2, PK12858.1, PK12905.1, PK12906.1, PK12916.1, PK12916.2, PK12944.1, PK13102.3, PK13169.1, PK13219.1,
PK13271.1, PK13322.1, PK13372.1_4, PK13404.1_3, PK13420.1_3, PK13420.1_4, PK13420.1_5, PK13420.1_6, PK13425.1_3, PK13504.1, PK13540.1, PK13540.2_2, PK13561.1_2, PK13653.1, PK13653.2, PK13676.1_2, PK13678.1, PK13684.3_2, PK13710.1, PK13710.1_2, PK13749.3_2, PK13777.1, PK13785.1_2, PK13819.1_2, PK13820.1_4,
PK13820.1_7, PK13820.2_4, PK13820.3_2, PK13875.1_2, PK13899.1_4, PK13906.1, PK13972.2, PK13985.4_2, PK14011.3, PK14017.1, PK14036.1, PK14073.1_2, PK14175.1, PK14180.1_2, PK14184.1, PK14316.1_2, PK14319.1, PK14319.7, PK14321.1_3, PK14361.1, PK14421.1, PK14436.1_3, PK14470.1, PK14470.4, PK14473.3,
PK14503.1, PK14503.1_2, PK14518.1, PK14518.1_2, PK14519.1, PK14548.1_3, PK14554.1_3, PK14604.1_2, PK14608.1, PK14631.1, PK14650.1_4, PK14650.2_3, PK14785.1, PK14833.1_2, PK14844.2_4, PK14886.1_3, PK15002.1, PK15133.1_3, PK15229.1, PK15250.1_2, PK15250.2_2, PK15273.1, PK15324.1, PK15354.1_2, PK15392.2,
PK15417.1, PK15442.1, PK15492.1_2, PK15513.1, PK15522.2, PK15534.1_2, PK15568.1, PK15575.1, PK15575.2, PK15596.1, PK15596.1_10, PK15596.1_2, PK15596.1_4, PK15596.1_6, PK15596.1_7, PK15596.1_8, PK15618.1, PK15653.1, PK15676.1, PK15676.2_2, PK15678.1, PK15716.1_2, PK15716.2, PK15724.1, PK15724.1_2,
PK15753.1_3, PK15764.1, PK15834.1_7, PK15871.1, PK15903.2_2, PK15909.1, PK15952.1, PK15952.1_2, PK15978.1_6, PK15978.1_9, PK16087.1_2, PK16152.1, PK16177.1_2, PK16177.1_3, PK16250.2_21, PK16250.2_38, PK16250.2_8, PK16276.1, PK16276.1_2, PK16299.1_249, PK16309.1, PK16313.1, PK16360.1, PK16360.1_5, PK16360.2,
PK16360.2_3, PK16395.1_2, PK16469.1, PK16490.1, PK16507.1, PK16727.4_4, PK16774.1, PK16836.1_2, PK16836.1_4, PK16852.1_4, PK16874.1_2, PK16874.1_3, PK16885.1_2, PK16917.1_2, PK16917.2, PK16953.1_2, PK17007.2, PK17104.1_3, PK17114.1_4, PK17165.1_2, PK17166.1, PK17205.1_6, PK17258.1, PK17290.1, PK17290.1_2,
PK17290.2, PK17290.2_2, PK17354.1_4, PK17376.1_2, PK17412.1_3, PK17427.2_2, PK17458.1_3, PK17520.2, PK17529.1, PK17529.2, PK17624.1, PK17679.1, PK17684.1, PK17707.1_64, PK17707.2_27, PK17707.2_44, PK17707.2_57, PK17779.1_4, PK17789.1, PK17835.1, PK17843.1, PK17918.1_2, PK17996.1_3, PK18002.1, PK18026.1_2,
PK18029.1, PK18073.1, PK18073.1_2, PK18096.1_3, PK18188.1_2, PK18194.1_3, PK18229.1_3, PK18276.1, PK18471.1, PK18507.1, PK18507.1_2, PK18508.1, PK18512.1_2, PK18543.1, PK18670.1, PK18751.1_5, PK18771.1, PK18787.1, PK18860.1_6, PK18927.1, PK18927.1_2, PK18956.1_3, PK18965.1_2, PK18965.2_2, PK19004.1_3,
PK19008.1_2, PK19073.1_2, PK19089.1, PK19104.1, PK19107.1, PK19135.1, PK19145.1_10, PK19145.1_13, PK19145.1_15, PK19145.1_18, PK19145.1_20, PK19145.1_24, PK19145.1_4, PK19145.1_6, PK19145.1_8, PK19145.1_9, PK19145.2, PK19145.2_10, PK19145.2_11, PK19145.2_12, PK19145.2_13, PK19145.2_15, PK19145.2_16, PK19145.2_17, PK19145.2_19,
PK19145.2_2, PK19145.2_21, PK19145.2_22, PK19145.2_23, PK19145.2_24, PK19145.2_25, PK19145.2_4, PK19145.2_5, PK19145.2_6, PK19145.2_8, PK19145.2_9, PK19151.1, PK19213.1_2, PK19331.1, PK19613.1_2, PK19674.11, PK19674.6, PK19710.1, PK19798.1, PK19876.1, PK19911.1_4, PK19929.4_2, PK19930.1, PK19948.1_4, PK19984.1,
PK20025.1, PK20115.1, PK20122.1, PK20167.1, PK20215.1_3, PK20215.2_2, PK20240.1, PK20282.1, PK20282.1_2, PK20373.1, PK20384.1_2, PK20392.1, PK20408.1_2, PK20424.1, PK20491.1_2, PK20525.1_2, PK20529.1, PK20631.1, PK20666.1, PK20666.1_2, PK20717.6_2, PK20717.6_3, PK20717.6_4, PK20737.1, PK20737.1_3,
PK20786.1, PK20786.1_3, PK20786.2, PK20786.2_4, PK20793.1, PK20807.1_2, PK20837.1_2, PK20913.1, PK20975.1, PK20993.1, PK21064.1_2, PK21064.1_3, PK21072.1_2, PK21128.1, PK21219.1_9, PK21365.1_4, PK21427.1, PK21431.1_6, PK21468.1_2, PK21607.1, PK21625.1, PK21695.1, PK21713.1, PK21778.1, PK21851.1,
PK22030.1_5, PK22058.1_2, PK22058.1_3, PK22065.1, PK22111.1, PK22111.1_2, PK22141.1_2, PK22195.1_3, PK22231.2, PK22231.2_2, PK22256.1_2, PK22382.1, PK22403.1_2, PK22426.1, PK22498.1, PK22576.1, PK22590.1, PK22594.1, PK22687.1_3, PK22687.2, PK22742.1, PK22761.1_4, PK22795.1_2, PK22953.1, PK22956.1_2,
PK22960.1_26, PK23069.1, PK23078.1, PK23114.1, PK23132.1, PK23162.1, PK23176.1, PK23208.1_4, PK23231.1, PK23276.1, PK23280.1, PK23299.1, PK23299.1_10, PK23299.1_11, PK23299.1_12, PK23299.1_13, PK23299.1_14, PK23299.1_15, PK23299.1_16, PK23299.1_17, PK23299.1_18, PK23299.1_19, PK23299.1_2, PK23299.1_20, PK23299.1_21,
PK23299.1_22, PK23299.1_23, PK23299.1_25, PK23299.1_27, PK23299.1_28, PK23299.1_3, PK23299.1_30, PK23299.1_31, PK23299.1_33, PK23299.1_34, PK23299.1_35, PK23299.1_37, PK23299.1_38, PK23299.1_39, PK23299.1_4, PK23299.1_40, PK23299.1_41, PK23299.1_42, PK23299.1_43, PK23299.1_44, PK23299.1_45, PK23299.1_46, PK23299.1_47, PK23299.1_5, PK23299.1_6,
PK23299.1_7, PK23299.1_8, PK23299.1_9, PK23300.2, PK23334.1_2, PK23334.1_3, PK23382.1_3, PK23413.1, PK23443.1_2, PK23443.1_3, PK23564.1, PK23598.1, PK23624.1, PK23627.1_2, PK23632.1, PK23658.1_2, PK23924.1, PK23924.1_3, PK23964.1, PK24050.1_5, PK24068.1, PK24096.1, PK24201.1_2, PK24253.1, PK24298.1,
PK24331.1, PK24331.1_2, PK24331.1_3, PK24366.1_3, PK24401.1_2, PK24437.1_2, PK24437.1_3, PK24493.1, PK24535.1, PK24561.1_2, PK24718.2_2, PK24747.1, PK24757.1, PK24810.1_3, PK24810.1_4, PK24832.1_2, PK24844.1_2, PK24861.2, PK24896.1_3, PK24907.1, PK24907.1_2, PK24921.1_3, PK24936.1, PK24936.1_2, PK24948.1_2,
PK24979.1_2, PK24979.1_3, PK24979.1_4, PK25109.1_4, PK25155.1_5, PK25159.1, PK25236.1, PK25248.1, PK25287.1_2, PK25288.1_3, PK25294.1, PK25294.1_2, PK25362.1, PK25379.1_2, PK25443.1_4, PK25627.1, PK25637.1_2, PK25661.1, PK25681.1, PK25767.1, PK25834.1_30, PK25834.1_4, PK25834.1_43, PK25834.1_45, PK25834.1_64,
PK25834.1_68, PK25834.1_75, PK25834.1_78, PK25834.1_88, PK25834.1_91, PK25862.1_2, PK25870.1, PK25905.1, PK25956.1_2, PK26044.1_2, PK26083.1, PK26090.1_2, PK26133.1, PK26144.1_3, PK26144.1_5, PK26161.1, PK26183.1, PK26196.1, PK26252.1, PK26297.1_2, PK26347.1, PK26403.1_3, PK26403.2_7, PK26531.1, PK26586.1,
PK26637.2_2, PK26650.1, PK26768.1_2, PK26818.1, PK26834.2, PK26834.2_2, PK26948.1_2, PK27005.1_3, PK27005.1_4, PK27005.1_5, PK27033.1, PK27033.1_2, PK27033.2, PK27033.2_2, PK27081.1_2, PK27081.1_3, PK27112.1_3, PK27112.1_4, PK27243.1_3, PK27263.1, PK27270.1_2, PK27327.1_2, PK27357.1_2, PK27454.1_3, PK27473.1_2,
PK27480.1, PK27505.1, PK27575.1, PK27664.1_2, PK27666.1, PK27709.1_3, PK27714.1, PK27750.1, PK27750.1_2, PK27750.1_4, PK27750.1_5, PK27776.1_3, PK27866.1, PK27878.1_2, PK27878.2, PK27878.2_2, PK28041.1_5, PK28049.1, PK28056.1, PK28107.1, PK28125.1_2, PK28155.1, PK28231.1, PK28294.1, PK28313.1_4,
PK28362.1, PK28362.1_2, PK28368.1, PK28418.1_89, PK28470.1, PK28594.1, PK28668.1, PK28711.1_4, PK28775.1_2, PK28775.1_3, PK28827.1, PK28827.1_2, PK28838.1_2, PK28962.1, PK29007.1_4, PK29007.1_5, PK29011.1, PK29032.1, PK29032.1_2, PK29032.1_3, PK29069.1, PK29192.1, PK29196.1, PK29252.1, PK29253.1,
PK29262.1_2, PK29346.1_3, PK29362.1_2, PK29372.1, PK29372.1_3, PK29384.1_4, PK29486.1_2, PK29518.4, PK29518.9, PK29531.1, PK29606.1, PK29789.1, PK29859.1_3, PK29859.1_4
